A KEGG organism pathway
Organism: Ferrimonas lipolytica (Prokaryotes > Bacteria > other Gammaproteobacteria > Ferrimonas)
Projected from a reference pathway through KEGG orthologs, so not all of it need apply to this organism.

[Reactions]
  Phenylpyruvate <=> L-Phenylalanine. L-Phenylalanine + 2-Oxoglutarate <=> Phenylpyruvate + L-Glutamate (R00694, EC 2.6.1.1, 2.6.1.9). Catalysed by aspartate aminotransferase: HER31_06790; histidinol-phosphate aminotransferase: HER31_06870, hisC (HER31_07620).
  Phenylpyruvate => 2-Hydroxyphenylacetate. Phenylpyruvate + Oxygen <=> 2-Hydroxyphenylacetate + CO2 (R01372, EC 1.13.11.27). Catalysed by 4-hydroxyphenylpyruvate dioxygenase: hppD (HER31_02320).
  L-Phenylalanine => L-Tyrosine. Tetrahydrobiopterin + L-Phenylalanine + Oxygen <=> Dihydrobiopterin + L-Tyrosine + H2O (R01795, EC 1.14.16.1). Catalysed by phenylalanine-4-hydroxylase: HER31_02305.

Name of this pathway: Phenylalanine metabolism - Ferrimonas lipolytica
KEGG pathway fes00360
Class: Metabolism > Amino acid metabolism
